Ethylene biosynthesis via 2-oxoglutarate in Pseudomonas lini

Class: Alkene biosynthesis. Proteins placed by automatic annotation (unreviewed entries).

Member: 2-oxoglutarate/L-arginine monooxygenase/decarboxylase (succinate-forming) (EC 1.14.20.7); 2-oxoglutarate dioxygenase (ethylene-forming) (EC 1.13.12.19). Genes: SAMN04490191_0310 (A0A0J6K7G1)
  L-arginine + 2-oxoglutarate + O2 = guanidine + L-glutamate 5-semialdehyde + succinate + CO2 [RHEA:31535]
  2-oxoglutarate + O2 + 2 H(+) = ethene + 3 CO2 + H2O [RHEA:31523]
Other members. Genes: SAMN04490191_3868 (A0A0L1P619)
